Galactose metabolism - Vanderwaltozyma polyspora
KEGG pathway vpo00052
Organism: Vanderwaltozyma polyspora (Eukaryotes > Fungi > Ascomycetes > Saccharomycetes)
Projected from a reference pathway through KEGG orthologs, so not all of it need apply to this organism.
Class: Metabolism > Carbohydrate metabolism

[Galactose degradation, Leloir pathway, galactose => alpha-D-glucose-1P (module M00632, complete in this genome)]
1. D-Galactose <=> alpha-D-Galactose (R10619, EC 5.1.3.3). Catalysed by aldose 1-epimerase: Kpol_1036p26.
2. alpha-D-Galactose => alpha-D-Galactose 1-phosphate. ATP + alpha-D-Galactose <=> ADP + alpha-D-Galactose 1-phosphate (R01092, EC 2.7.1.6). Catalysed by galactokinase: Kpol_1036p27, Kpol_1037p46.
3. alpha-D-Galactose 1-phosphate + UDP-glucose <=> UDP-alpha-D-galactose + D-Glucose 1-phosphate. UDP-glucose + alpha-D-Galactose 1-phosphate <=> D-Glucose 1-phosphate + UDP-alpha-D-galactose (R00955, EC 2.7.7.12). Catalysed by UDPglucose--hexose-1-phosphate uridylyltransferase: Kpol_1037p45.
4. UDP-alpha-D-galactose <=> UDP-glucose. UDP-glucose <=> UDP-alpha-D-galactose (R00291, EC 5.1.3.2). Catalysed by UDP-glucose 4-epimerase: Kpol_1036p26.

[Further reactions]
  D-Tagatose 6-phosphate <=> D-Tagatose 1,6-bisphosphate. D-Tagatose 6-phosphate + ATP <=> D-Tagatose 1,6-bisphosphate + ADP (R03236, EC 2.7.1.11). Catalysed by 6-phosphofructokinase 1: Kpol_1018p12, Kpol_1050p72, Kpol_1060p13.
  D-Tagatose 6-phosphate <=> D-Tagatose 1,6-bisphosphate. CTP + D-Tagatose 6-phosphate <=> CDP + D-Tagatose 1,6-bisphosphate (R03237, EC 2.7.1.11). Catalysed by 6-phosphofructokinase 1: Kpol_1018p12, Kpol_1050p72, Kpol_1060p13.
  D-Tagatose 6-phosphate <=> D-Tagatose 1,6-bisphosphate. UTP + D-Tagatose 6-phosphate <=> UDP + D-Tagatose 1,6-bisphosphate (R03238, EC 2.7.1.11). Catalysed by 6-phosphofructokinase 1: Kpol_1018p12, Kpol_1050p72, Kpol_1060p13.
  D-Tagatose 6-phosphate <=> D-Tagatose 1,6-bisphosphate. ITP + D-Tagatose 6-phosphate <=> IDP + D-Tagatose 1,6-bisphosphate (R03239, EC 2.7.1.11). Catalysed by 6-phosphofructokinase 1: Kpol_1018p12, Kpol_1050p72, Kpol_1060p13.
  alpha-D-Glucose <=> alpha-D-Glucose 6-phosphate. ATP + alpha-D-Glucose <=> ADP + alpha-D-Glucose 6-phosphate (R01786, EC 2.7.1.1). Catalysed by hexokinase: Kpol_2000p103, Kpol_2002p32, Kpol_507p3.
  Sucrose => D-Glucose + D-Fructose. Sucrose + H2O <=> D-Fructose + D-Glucose (R00801, EC 3.2.1.26). Catalysed by beta-fructofuranosidase: Kpol_234p2, Kpol_489p3.
  Raffinose => Melibiose. Raffinose + H2O <=> Melibiose + D-Fructose (R02410, EC 3.2.1.26). Catalysed by beta-fructofuranosidase: Kpol_234p2, Kpol_489p3.
  Stachyose => D-Gal alpha 1->6D-Gal alpha 1->6D-Glucose. Stachyose + H2O <=> D-Gal alpha 1->6D-Gal alpha 1->6D-Glucose + D-Fructose (R03635, EC 3.2.1.26). Catalysed by beta-fructofuranosidase: Kpol_234p2, Kpol_489p3.
  D-Glucose 1-phosphate <=> UDP-glucose. UTP + D-Glucose 1-phosphate <=> Diphosphate + UDP-glucose (R00289, EC 2.7.7.9). Catalysed by UTP--glucose-1-phosphate uridylyltransferase: Kpol_1002p6.
  D-Glucose 1-phosphate <=> alpha-D-Glucose 6-phosphate (R00959, EC 5.4.2.2). Catalysed by phosphoglucomutase: Kpol_1018p161, Kpol_1033p54, Kpol_1068p8.

[Modules complete in this genome]
  Galactose degradation, Leloir pathway, galactose => alpha-D-glucose-1P (M00632)
  UDP-Gal biosynthesis, Gal => UDP-Gal (M00554)
